Organism: Calamus simplicifolius
Source: MapMan bin assignment (PLAZA 5.0)

Genes assigned to this bin (1):
- CALSI_Maker00014477

MapMan bin: Chromatin organisation > nucleosome remodeling > other chromatin remodeling activities > SSO1653-like group > chromatin remodeling factor (Mot1)
Identifier: 12.4.8.2.2
Parent bin: Chromatin organisation > nucleosome remodeling > other chromatin remodeling activities > SSO1653-like group
